(R)-pantothenate biosynthesis in Methylobacterium radiodurans

Class: Cofactor biosynthesis. Proteins placed by automatic annotation (unreviewed entries).

Sub-pathway: (R)-pantoate from 3-methyl-2-oxobutanoate
Step 1 of 2: 3-methyl-2-oxobutanoate hydroxymethyltransferase (EC 2.1.2.11). Genes: panB (DK427_12155, A0A2U8VRQ2)
  (6R)-5,10-methylene-5,6,7,8-tetrahydrofolate + 3-methyl-2-oxobutanoate + H2O = 2-dehydropantoate + (6S)-5,6,7,8-tetrahydrofolate [RHEA:11824]
Step 2 of 2: 2-dehydropantoate 2-reductase (EC 1.1.1.169). Genes: DK427_11530 (A0A2U8VRK9), DK427_16530 (A0A2U8VTL6), DK427_14550 (A0A2U8VTN1)
  (R)-pantoate + NADP(+) = 2-dehydropantoate + NADPH + H(+) [RHEA:16233]

Sub-pathway: beta-alanine from L-aspartate
Step 1 of 1: aspartate 1-decarboxylase (EC 4.1.1.11). Genes: panD (DK427_07765, A0A2U8VQ60)
  L-aspartate + H(+) = beta-alanine + CO2 [RHEA:19497]

Sub-pathway: (R)-pantothenate from (R)-pantoate and beta-alanine
Step 1 of 1: pantoate--beta-alanine ligase (AMP-forming) (EC 6.3.2.1). Genes: panC (DK427_03855, A0A2U8VZD8)
  (R)-pantoate + beta-alanine + ATP = (R)-pantothenate + AMP + diphosphate + H(+) [RHEA:10912]
